Glycerol metabolism in Aspergillus oryzae
Subsystem of panAsp_v2_187_50_1385 (panAsp-GEM), a genome-scale metabolic model of Aspergillus oryzae. It holds 12 reactions and 20 genes.

1. Dihydroxyacetone kinase (r1399), EC 2.7.1.29
   ATP + glycerone => ADP + glycerone phosphate  (cytoplasm)
   Genes: AO090120000396

2. Glycerol 3-phosphate dehydrogenase (r1425), EC 1.1.1.8
   NADH + glycerone phosphate => sn-glycerol 3-phosphate + NAD(+)  (cytoplasm)
   Genes: AO090011000880;AO090011000879 or AO090005000884;AO090005000885;AO090005000883

3. Glycerol dehydrogenase (r1400), EC 1.1.1.6
   glycerol + NAD(+) => glycerone + NADH  (cytoplasm)
   Genes: AO090005000207 or AO090011000614 or AO090038000442 or AO090010000381

4. Glycerol dehydrogenase (NADP) (r1406), EC 1.1.1.72
   glycerone + NADPH => glycerol + NADP(+)  (cytoplasm)
   Genes: AO090003001045;AO090009000563

5. NADP-dependent alcohol dehydrogenase (r1417), EC 1.1.1.2
   glycerol + NADP(+) <=> D-glyceraldehyde + NADPH  (cytoplasm)
   Genes: AO090023000460;AO090005001358;AO090010000668 or AO090003000750;AO090003000751;AO090003000749

6. Glycerol dehydrogenase (NADP) (r1404), EC 1.1.1.72
   D-glyceraldehyde + NADPH => glycerol + NADP(+)  (cytoplasm)
   Genes: AO090003001045;AO090009000563

7. Alcohol oxidase (r1408), EC 1.1.3.13
   glycerol + oxygen => D-glyceraldehyde + hydrogen peroxide  (cytoplasm)
   Genes: AO090001000447 or AO090001000230

8. NAD-dependent alcohol dehydrogenase (r1412), EC 1.1.1.1
   glycerol + NAD(+) <=> D-glyceraldehyde + NADH  (cytoplasm)
   Genes: AO090009000634 or AO090003001408;AO090003001407 or AO090038000108 or AO090012000375;AO090005000125

9. Alcohol oxidase (r1410), EC 1.1.3.13
   glycerol + oxygen => glycerone + hydrogen peroxide  (cytoplasm)
   Genes: AO090001000447 or AO090001000230

10. Glycerol kinase (r1421), EC 2.7.1.30
   ATP + glycerol => ADP + sn-glycerol 3-phosphate  (cytoplasm)
   Genes: AO090003001067;AO090001000509

11. Glycerol-3-phosphate dehydrogenase (r1423), EC 1.1.99.5
   sn-glycerol 3-phosphate [cytoplasm] + FAD [mitochondrion] => glycerone phosphate [cytoplasm] + FADH2 [mitochondrion]
   Genes: AO090005001646 or AO090005000038

12. Glycerol 3-phosphatase (r1427), EC 3.1.3.21
   sn-glycerol 3-phosphate + H2O => glycerol + phosphate  (cytoplasm)
   Genes: AO090038000367

Genes: AO090120000396, AO090005000207, AO090011000614, AO090038000442, AO090010000381, AO090003001045;AO090009000563, AO090001000447, AO090001000230, AO090009000634, AO090003001408;AO090003001407, AO090038000108, AO090012000375;AO090005000125, AO090023000460;AO090005001358;AO090010000668, AO090003000750;AO090003000751;AO090003000749, AO090003001067;AO090001000509, AO090005001646, AO090005000038, AO090011000880;AO090011000879, AO090005000884;AO090005000885;AO090005000883, AO090038000367